Lipoprotein biosynthesis (N-acyl transfer) in Pseudaquabacterium pictum

Class: Protein modification. Proteins placed by automatic annotation (unreviewed entries).

Member: apolipoprotein N-acyltransferase (EC 2.3.1.269). Genes: cutE (AQPW35_51450, A0A480AX59)
  N-terminal S-1,2-diacyl-sn-glyceryl-L-cysteinyl-[lipoprotein] + a glycerophospholipid = N-acyl-S-1,2-diacyl-sn-glyceryl-L-cysteinyl-[lipoprotein] + a 2-acyl-sn-glycero-3-phospholipid + H(+) [RHEA:48228]
